External stimuli response > pathogen > defense mechanisms
Tripterygium wilfordii, MapMan bin assignment (PLAZA 5.0)

Identifier: 26.9.3
Parent bin: External stimuli response > pathogen
Child terms with annotated genes: External stimuli response > pathogen > defense mechanisms > systemic acquired resistance (SAR) (25); External stimuli response > pathogen > defense mechanisms > defensin activities (5); External stimuli response > pathogen > defense mechanisms > WRKY33-dependent plant immunity (6); External stimuli response > pathogen > defense mechanisms > pathogen polygalacturonase inhibitor (PGIP) (2)

External stimuli response > pathogen > defense mechanisms > systemic acquired resistance (SAR) (25):
- TWI56G1149
- TWI77G0684
- TWI32G0098
- TWI77G0022
- TWI34G0070
- TWI34G0881
- TWI81G0649
- TWI63G0494
- TWI63G1650
- TWI32G0020
- TWI74G1264
- TWI81G0031
- TWI38G2082
- TWI34G0049
- TWI15G1004
- TWI60G0713
- TWI34G0625
- TWI12G1176
- TWI74G1315
- TWI34G0183
- TWI36G1285
- TWI23G0221
- TWI63G1355
- TWI23G0306
- TWI79G0916

External stimuli response > pathogen > defense mechanisms > defensin activities (5):
- TWI56G0984
- TWI75G0548
- TWI75G1456
- TWI79G0221
- TWI79G1670

External stimuli response > pathogen > defense mechanisms > WRKY33-dependent plant immunity (6):
- TWI15G0153
- TWI31G0345
- TWI53G1119
- TWI74G0796
- TWI75G0759
- TWI79G0074

External stimuli response > pathogen > defense mechanisms > pathogen polygalacturonase inhibitor (PGIP) (2):
- TWI38G1991
- TWI77G0439
